External stimuli response > pathogen > effector-triggered immunity (ETI) network > EDS1-PAD4/SAG101 signalling heterodimers
Petunia axillaris, MapMan bin assignment (PLAZA 5.0)

Identifier: 26.9.2.4
Parent bin: External stimuli response > pathogen > effector-triggered immunity (ETI) network
Child terms with annotated genes: External stimuli response > pathogen > effector-triggered immunity (ETI) network > EDS1-PAD4/SAG101 signalling heterodimers > component EDS1 (1); External stimuli response > pathogen > effector-triggered immunity (ETI) network > EDS1-PAD4/SAG101 signalling heterodimers > component PAD4 (1); External stimuli response > pathogen > effector-triggered immunity (ETI) network > EDS1-PAD4/SAG101 signalling heterodimers > component SAG101 (2)

External stimuli response > pathogen > effector-triggered immunity (ETI) network > EDS1-PAD4/SAG101 signalling heterodimers > component EDS1 (1):
Peaxi162Scf00689g00421

External stimuli response > pathogen > effector-triggered immunity (ETI) network > EDS1-PAD4/SAG101 signalling heterodimers > component PAD4 (1):
Peaxi162Scf00331g01115

External stimuli response > pathogen > effector-triggered immunity (ETI) network > EDS1-PAD4/SAG101 signalling heterodimers > component SAG101 (2):
Peaxi162Scf00195g00127, Peaxi162Scf00368g00121
